# Flagellar assembly - Streptococcus parapneumoniae
KEGG pathway spam02040
Organism: Streptococcus parapneumoniae (Prokaryotes > Bacteria > Bacilli > Streptococcus)
Projected from a reference pathway through KEGG orthologs, so not all of it need apply to this organism.
Only part of this genome's gene assignments is listed here.
Class: Cellular Processes > Cell motility

Genes
* ABC-SBP_4 (SP4011_20300): L-cystine transport system substrate-binding protein [K02424]
* sigA (SP4011_12890): RNA polymerase primary sigma factor [K03086]
